L-methionine biosynthesis via de novo pathway in Kaistella carnis

Class: Amino-acid biosynthesis. Proteins placed by automatic annotation (unreviewed entries).

Sub-pathway: L-homoserine from L-aspartate
Step 1 of 3: aspartate kinase (EC 2.7.2.4). Genes: EIB73_13810 (A0A3G8XKZ3)
  L-aspartate + ATP = 4-phospho-L-aspartate + ADP [RHEA:23776]
Step 2 of 3: aspartate-semialdehyde dehydrogenase (EC 1.2.1.11). Genes: asd (EIB73_09320, A0A3G8XKL3)
  L-aspartate 4-semialdehyde + phosphate + NADP(+) = 4-phospho-L-aspartate + NADPH + H(+) [RHEA:24284]
Step 3 of 3: homoserine dehydrogenase (EC 1.1.1.3). Genes: EIB73_08720 (A0A3G8XIE0)
  L-homoserine + NAD(+) = L-aspartate 4-semialdehyde + NADH + H(+) [RHEA:15757]
  L-homoserine + NADP(+) = L-aspartate 4-semialdehyde + NADPH + H(+) [RHEA:15761]
